EMBL GEMs Planobispora rosea ATCC 53733: Galactose metabolism
Organism: Planobispora rosea ATCC 53733
3 reactions and 1 gene.
The model file names no subsystems; reactions are grouped by the subsystem or pathway that their identifiers have in BiGG, VMH, KEGG or MetaCyc, so a group may be only a fragment of its pathway.

1. Galactose 1 phosphate uridylyltransferase (GALT), EC 2.7.7.64
   Alpha-D-Galactose 1-phosphate + H+ + UTP <-> Diphosphate + UDPgalactose  (cytosol)
   Genes: WP_068925745.1

2. Beta-glucuronidase (tryptophanyl) (GLCAASE3)
   H2O + Tryptophanyl-beta-D-glucuronide -> D-Glucuronate + H+ + L-Tryptophan  (cytosol)

3. Glucuronosyltransferase (tryptophanyl) (GLCURT)
   L-Tryptophan + UDP-D-glucuronate <-> UDP + Tryptophanyl-beta-D-glucuronide  (cytosol)